Protoheme biosynthesis in Bradyrhizobium australiense

Class: Porphyrin-containing compound metabolism. Proteins placed by automatic annotation (unreviewed entries).

Sub-pathway: protoheme from protoporphyrin-IX
Step 1 of 1: protoporphyrin ferrochelatase (EC 4.98.1.1); coproporphyrin ferrochelatase (EC 4.99.1.9). Genes: hemH (HCN58_23520, A0A7Y4GV49)
  heme b + 2 H(+) = protoporphyrin IX + Fe(2+) [RHEA:22584]
  Fe-coproporphyrin III + 2 H(+) = coproporphyrin III + Fe(2+) [RHEA:49572]
